Arginine and proline metabolism in Nocardiopsis alba ATCC BAA 2165
Subsystem of EMBL GEMs Nocardiopsis alba ATCC BAA 2165, a genome-scale metabolic model of Nocardiopsis alba ATCC BAA 2165. It holds 28 reactions and 29 genes.
The model file names no subsystems; reactions are grouped by the subsystem or pathway that their identifiers have in BiGG, VMH, KEGG or MetaCyc, so a group may be only a fragment of its pathway.

1. Acetylornithine deacetylase (ACODA), EC 3.5.1.16
   N2-Acetyl-L-ornithine + H2O => Acetate + Ornithine  (cytosol)
   Genes: WP_014911468.1

2. Ornithine carbamoyltransferase (OCBT), EC 2.1.3.3
   Carbamoyl phosphate + Ornithine <=> L-Citrulline + H+ + Phosphate  (cytosol)
   Genes: WP_014912889.1

3. Argininosuccinate synthase (ARGSS), EC 6.3.4.5
   L-Aspartate + ATP + L-Citrulline => AMP + N(omega)-(L-Arginino)succinate + H+ + Diphosphate  (cytosol)
   Genes: argG [WP_014913159_1]

4. Argininosuccinate lyase (ARGSL), EC 4.3.2.1
   N(omega)-(L-Arginino)succinate <=> L-Arginine + Fumarate  (cytosol)
   Genes: argG [WP_014913159_1]

5. Ornithine cyclodeaminase (ORNCD), EC 4.3.1.12
   Ornithine => Ammonium + L-Proline  (cytosol)
   Genes: WP_014913367.1

6. Ornithine transaminase (ORNTA), EC 2.6.1.13
   2-Oxoglutarate + Ornithine => L-Glutamate + L-Glutamate 5-semialdehyde  (cytosol)
   Genes: WP_014912316.1

7. L-glutamate 5-semialdehyde dehydratase (spontaneous) (G5SADs)
   L-Glutamate 5-semialdehyde => 1-Pyrroline-5-carboxylate + H+ + H2O  (cytosol)
   Genes: none (spontaneous)

8. 1-pyrroline-5-carboxylate dehydrogenase (P5CD), EC 1.5.1.12
   1-Pyrroline-5-carboxylate + 2 H2O + NAD+ => L-Glutamate + H+ + NADH  (cytosol)
   Genes: WP_014913311.1

9. N-acetylglutamate synthase (ACGS), EC 2.3.1.1
   Acetyl-CoA + L-Glutamate => N-Acetyl-L-glutamate + CoA + H+  (cytosol)
   Genes: WP_014908143.1 or AC3XPO_RS23570 [WP_014912144_1] or AC3XPO_RS11155 [WP_014912202_1]

10. Acetylglutamate kinase (ACGK), EC 2.7.2.8
   N-Acetyl-L-glutamate + ATP => N-Acetyl-L-glutamyl 5-phosphate + ADP  (cytosol)
   Genes: argB [WP_014912373_1]

11. N-acetyl-g-glutamyl-phosphate reductase (AGPR), EC 1.2.1.38
   N-Acetyl-L-glutamate 5-semialdehyde + NADP+ + Phosphate <=> N-Acetyl-L-glutamyl 5-phosphate + H+ + NADPH  (cytosol)
   Genes: WP_014908937.1

12. Acetylornithine transaminase (ACOTA), EC 2.6.1.11
   N2-Acetyl-L-ornithine + 2-Oxoglutarate <=> N-Acetyl-L-glutamate 5-semialdehyde + L-Glutamate  (cytosol)
   Genes: AC3XPO_RS09210 [WP_014912887_1]

13. N-acetylornithine deacetylase (NACODA)
   N-Acetyl-L-glutamate 5-semialdehyde + H2O => Acetate + L-Glutamate 5-semialdehyde  (cytosol)
   Genes: WP_014911468.1

14. Glutamate 5-kinase (GLU5K), EC 2.7.2.11
   ATP + L-Glutamate => ADP + L-Glutamate 5-phosphate  (cytosol)
   Genes: WP_017533780.1

15. Glutamate-5-semialdehyde dehydrogenase (G5SD), EC 1.2.1.41
   L-Glutamate 5-phosphate + H+ + NADPH => L-Glutamate 5-semialdehyde + NADP+ + Phosphate  (cytosol)
   Genes: WP_041561660.1

16. Glutamate 5 semialdehyde dehydrogenase (G5SD2), EC 1.2.1.41
   L-Glutamate 5-phosphate + H+ + NADH => L-Glutamate 5-semialdehyde + NAD+ + Phosphate  (cytosol)
   Genes: WP_041561660.1

17. Pyrroline-5-carboxylate reductase (P5CR), EC 1.5.1.2
   1-Pyrroline-5-carboxylate + 2 H+ + NADPH => NADP+ + L-Proline  (cytosol)
   Genes: proC [WP_014912131_1]

18. Pyrroline-5-carboxylate reductase(nadh) (P5CRx), EC 1.5.99.8
   1-Pyrroline-5-carboxylate + 2 H+ + NADH => NAD+ + L-Proline  (cytosol)
   Genes: proC [WP_014912131_1]

19. Adenosylmethionine decarboxylase (ADMDC), EC 4.1.1.50
   S-Adenosyl-L-methionine + H+ => S-Adenosylmethioninamine + CO2  (cytosol)
   Genes: WP_014911769.1

20. Spermidine synthase (SPMS), EC 2.5.1.16
   S-Adenosylmethioninamine + Putrescine => 5-Methylthioadenosine + H+ + Spermidine  (cytosol)
   Genes: AC3XPO_RS22685 [WP_014909503_1]

21. Methylthioadenosine nucleosidase (MTAN), EC 3.2.2.9
   5-Methylthioadenosine + H2O => 5-Methylthio-D-ribose + Adenine  (cytosol)

22. Aminopeptidase (pro-gly) (AMPTASEPG)
   H2O + L-Prolinylglycine => Glycine + L-Proline  (cytosol)
   Genes: WP_014912158.1 or WP_014913199.1

23. Carbamoyl-phosphate synthase (glutamine-hydrolysing) (CBPS), EC 6.3.5.5
   2 ATP + L-Glutamine + H2O + Bicarbonate => 2 ADP + Carbamoyl phosphate + L-Glutamate + 2 H+ + Phosphate  (cytosol)
   Genes: WP_014909243.1 or carA [WP_014912569_1]

24. Putrescine Transaminase (PTRCTA), EC 2.6.1.82
   2-Oxoglutarate + Putrescine => 4-Aminobutanal + L-Glutamate  (cytosol)
   Genes: AC3XPO_RS25780 [WP_014913256_1]

25. Aminobutyraldehyde dehydrogenase (ABUTD), EC 1.2.1.3
   4-Aminobutanal + H2O + NAD+ => 4-Aminobutanoate + 2 H+ + NADH  (cytosol)
   Genes: WP_014909045.1 or WP_014909260.1 or WP_014911154.1

26. 4-aminobutyrate transaminase (ABTA), EC 2.6.1.19
   4-Aminobutanoate + 2-Oxoglutarate => L-Glutamate + Succinic semialdehyde  (cytosol)
   Genes: WP_014908458.1 or AC3XPO_RS25780 [WP_014913256_1]

27. Succinate-semialdehyde dehydrogenase (NAD) (SSALx), EC 1.2.1.24
   H2O + NAD+ + Succinic semialdehyde => 2 H+ + NADH + Succinate  (cytosol)
   Genes: WP_014910972.1 or WP_014912950.1

28. Succinate-semialdehyde dehydrogenase (NADP) (SSALy), EC 1.2.1.79
   H2O + NADP+ + Succinic semialdehyde => 2 H+ + NADPH + Succinate  (cytosol)
   Genes: WP_014909006.1 or WP_014912950.1